Genes controlling nephrogenesis
Organism: Canis familiaris. WikiPathways WP4823.
This pathway was inferred from Homo sapiens pathway WP4823.gpml (WP4823_r141762) with a 100.0% conversion rate.
Classified as: CAKUT; signaling pathway

Kidneys develop from intermediate mesoderm under the timed or sequential control of a growing number of genes. These genes have been identified at various stages of glomerulotubular development in the mammalian kidney. The genes listed have been tested in various genetically modified mice, and their location corresponds to the classical stages of kidney development postulated by Saxen in 1987.

Steps of the pathway (the order is not curated; it follows the arrows of the diagram):
1. SHH stimulates GLI3

Also drawn, without a connecting line: CTNNB1; ETV4; PAX2; LHX1; PDGFB; PDGFRB; EYA1; CXCR4; CXCL12; SIX1; NOTCH2; ITGA8; ITGB1; NPHS1; FGFR2; NCK1; NCK2; HOXA11; HOXD11; CD36; FOXC1; CD2AP; FOXD1; SLIT2; ROBO2; KIRREL1; WT1; TCF21; WNT4; NPHS2; MAFB; FOXC2; ILK; EMX2; LAMB2; HNF1B; LMX1B; FGF8; MAGI2; ITGA3; VEGFA; KDR

Gene products (46): MAGI2, ILK, ETV4, SHH, GLI3, MAFB, LHX1, CTNNB1, HNF1B, EYA1, ITGB1, ITGA3, LMX1B, GDNF, CXCR4, SIX1, FOXD1, PDGFB, HOXA11, CXCL12, VEGFA, KIRREL1, LAMB2, KDR, WT1, FOXC2, NCK1, ITGA8, NPHS2, NPHS1, FGF8, RET, CD2AP, WNT4, ROBO2, NCK2, FOXC1, NOTCH2, TCF21, PDGFRB, PAX2, CD36, SLIT2, EMX2, FGFR2, HOXD11

Diagram labels: regulation; Ureteric bud induction; Pretubular aggregation; S-shape; Comma-shape; Capillary loop; Mature glomerulus; Nephrogenesis
Notes on components:
- LHX1: formerly known as LIM-1, LIM1, LIM homeobox 1
Literature for components:
- HNF1B: PMID 20378641
- EYA1: PMID 9361030
References:
- Jameson J et al. (2018) Cellular and Molecular Biology of the Kidney. In: Jameson J, Fauci AS, Kasper DL, Hauser SL, Longo DL, Loscalzo J. eds. Harrison's Principles of Internal Medicine, 20e. McGraw-Hill https://accessmedicine.mhmedical.com/content.aspx?bookid=2129§ionid=181950772. ISBN 978-1259644030
- Abdelhak S et al. (1997) Clustering of mutations responsible for branchio-oto-renal (BOR) syndrome in the eyes absent homologous region (eyaHR) of EYA1. Hum Mol Genet. PMID 9361030
- Heidet L et al. (2010) Spectrum of HNF1B mutations in a large cohort of patients who harbor renal diseases. Clin J Am Soc Nephrol. PMID 20378641